MapMan bin: Cell wall organisation > pectin > rhamnogalacturonan I > modification and degradation > alpha-L-arabinofuranosidase activities > bifunctional alpha-L-arabinofuranosidase and beta-D-xylosidase (ASD)
Species: Saccharum spontaneum
Database: MapMan bin assignment (PLAZA 5.0)
Identifier: 21.3.2.2.4.1
Parent bin: Cell wall organisation > pectin > rhamnogalacturonan I > modification and degradation > alpha-L-arabinofuranosidase activities

Genes assigned to this bin (20):
Sspon.01G0008520-1A, Sspon.01G0008520-1P, Sspon.01G0008520-2B, Sspon.01G0008520-2P, Sspon.01G0008520-3D, Sspon.02G0055550-1D, Sspon.05G0016880-1A, Sspon.05G0016880-2B, Sspon.05G0016880-3D, Sspon.05G0020400-1A, Sspon.05G0020400-1P, Sspon.05G0020400-2B, Sspon.05G0020400-2P, Sspon.05G0020400-3C, Sspon.05G0020400-3P, Sspon.05G0020400-4D, Sspon.05G0020400-4P, Sspon.07G0028450-1B, Sspon.07G0028450-2C, Sspon.07G0038590-1D
